Organism: Vaccinium macrocarpon
Source: MapMan bin assignment (PLAZA 5.0)

4-epimerase (2):
vmacro03459, vmacro10992

Salvage (2):
vmacro08496, vmacro23159

Mutase (4):
vmacro05617, vmacro10397, vmacro16483, vmacro18133

MapMan bin: Carbohydrate metabolism > nucleotide sugar biosynthesis > UDP-L-arabinose biosynthesis
Identifier: 3.13.7
Parent bin: Carbohydrate metabolism > nucleotide sugar biosynthesis
Child terms with annotated genes: Carbohydrate metabolism > nucleotide sugar biosynthesis > UDP-L-arabinose biosynthesis > UDP-D-xylose 4-epimerase (2); Carbohydrate metabolism > nucleotide sugar biosynthesis > UDP-L-arabinose biosynthesis > salvage biosynthesis (2); Carbohydrate metabolism > nucleotide sugar biosynthesis > UDP-L-arabinose biosynthesis > UDP-L-arabinose mutase (4)
